Pathway: Pyruvate metabolism - Ignicoccus pacificus
KEGG pathway ipc00620
Organism: Ignicoccus pacificus (Prokaryotes > Archaea > Thermoproteota > Ignicoccus)
Genes are placed on KEGG's reference pathway by orthology. The organism may not use every step.
Class: Metabolism > Carbohydrate metabolism

## Reactions
Pyruvate <=> Acetyl-CoA. 2 Reduced ferredoxin + Acetyl-CoA + CO2 + 2 H+ <=> 2 Oxidized ferredoxin + Pyruvate + CoA (R01196, EC 1.2.7.1, 1.2.7.11). Catalysed by pyruvate ferredoxin oxidoreductase alpha subunit: IPA_03985; pyruvate ferredoxin oxidoreductase beta subunit: IPA_03990; pyruvate ferredoxin oxidoreductase delta subunit: IPA_03980; 2-oxoglutarate/2-oxoacid ferredoxin oxidoreductase subunit alpha: IPA_01095; 2-oxoglutarate/2-oxoacid ferredoxin oxidoreductase subunit beta: IPA_01100; 2-oxoisovalerate/pyruvate ferredoxin oxidoreductase gamma subunit: IPA_03975.
Oxaloacetate <=> (S)-Malate. (S)-Malate + NAD+ <=> Oxaloacetate + NADH + H+ (R00342, EC 1.1.1.37). Catalysed by malate dehydrogenase: IPA_04010.
Pyruvate <=> Phosphoenolpyruvate. ATP + Pyruvate + H2O <=> AMP + Phosphoenolpyruvate + Orthophosphate (R00199, EC 2.7.9.2). Catalysed by pyruvate, water dikinase: IPA_06290.
Acetate <=> Acetyl-CoA. ATP + Acetate + CoA <=> ADP + Acetyl-CoA + Orthophosphate (R00229, EC 6.2.1.13). Catalysed by acetate---CoA ligase (ADP-forming) subunit alpha: IPA_08920.
Acetate <=> Acetyl adenylate. ATP + Acetate <=> Diphosphate + Acetyl adenylate (R00316, EC 6.2.1.1). Catalysed by acetyl-CoA synthetase: IPA_05465.
Acetyl adenylate <=> Acetyl-CoA. Acetyl adenylate + CoA <=> AMP + Acetyl-CoA (R00236, EC 6.2.1.1). Catalysed by acetyl-CoA synthetase: IPA_05465.
Acetyl-CoA => Acetoacetyl-CoA. 2 Acetyl-CoA <=> CoA + Acetoacetyl-CoA (R00238, EC 2.3.1.9). Catalysed by acetyl-CoA C-acetyltransferase: IPA_07235.
Acetyl-CoA => alpha-Isopropylmalate. alpha-Isopropylmalate + CoA <=> Acetyl-CoA + 3-Methyl-2-oxobutanoic acid + H2O (R01213, EC 2.3.3.13). Catalysed by 2-isopropylmalate synthase: IPA_01420, IPA_05665, IPA_07320.
(S)-Malate <=> Fumarate. (S)-Malate <=> Fumarate + H2O (R01082, EC 4.2.1.2). Catalysed by fumarate hydratase, class I: IPA_09745.

## Modules complete in this genome
Pyruvate oxidation, pyruvate => acetyl-CoA (M00307)
